Organism: Jiulongibacter sediminis. Proteins placed by automatic annotation (unreviewed entries).

Sub-pathway: CMP-3-deoxy-D-manno-octulosonate from 3-deoxy-D-manno-octulosonate and CTP
Step 1 of 1: 3-deoxy-manno-octulosonate cytidylyltransferase (EC 2.7.7.38). Genes: kdsB (AFM12_04405, A0A0P7C697)
  3-deoxy-alpha-D-manno-oct-2-ulosonate + CTP = CMP-3-deoxy-beta-D-manno-octulosonate + diphosphate [RHEA:23448]

Pathway: CMP-3-deoxy-D-manno-octulosonate biosynthesis (nucleotide-sugar biosynthesis) in Jiulongibacter sediminis.
